Pathway: Glutathione metabolism - Glycomyces sp. TRM65418
KEGG pathway gly00480
Organism: Glycomyces sp. TRM65418 (Prokaryotes > Bacteria > Actinomycetota > Glycomyces)
Projected from a reference pathway through KEGG orthologs, so not all of it need apply to this organism.
Class: Metabolism > Metabolism of other amino acids

[Reactions]
  L-Glutamate => gamma-L-Glutamyl-L-cysteine. ATP + L-Glutamate + L-Cysteine <=> ADP + Orthophosphate + gamma-L-Glutamyl-L-cysteine (R00894, EC 6.3.2.2). Catalysed by glutamate---cysteine ligase: egtA (K3N28_10185).
  5-Oxoproline => L-Glutamate. ATP + 5-Oxoproline + 2 H2O <=> ADP + Orthophosphate + L-Glutamate (R00251, EC 3.5.2.9). Catalysed by 5-oxoprolinase (ATP-hydrolysing) subunit A: K3N28_12855.
  Glutathione => Cys-Gly + L-Glutamate. Glutathione + H2O <=> Cys-Gly + L-Glutamate (R00494, EC 3.4.19.13). Catalysed by gamma-glutamyltranspeptidase / glutathione hydrolase: K3N28_21450.
  Cys-Gly => Glycine + L-Cysteine. Cys-Gly + H2O <=> L-Cysteine + Glycine (R00899, EC 3.4.11.1, 3.4.11.2). Catalysed by leucyl aminopeptidase: K3N28_03965; aminopeptidase N: pepN (K3N28_03570).
  Glutathione + L-Amino acid => (5-L-Glutamyl)-L-amino acid + Cys-Gly. Glutathione + L-Amino acid <=> Cys-Gly + (5-L-Glutamyl)-L-amino acid (R01262, EC 2.3.2.2). Catalysed by gamma-glutamyltranspeptidase / glutathione hydrolase: K3N28_21450.
  R-S-Glutathione => R-S-Cysteinylglycine + L-Glutamate. R-S-Glutathione + H2O <=> R-S-Cysteinylglycine + L-Glutamate (R03916, EC 2.3.2.2). Catalysed by gamma-glutamyltranspeptidase / glutathione hydrolase: K3N28_21450.
  R-S-Cysteinylglycine => S-Substituted L-cysteine + Glycine. R-S-Cysteinylglycine + H2O <=> S-Substituted L-cysteine + Glycine (R04951, EC 3.4.11.1, 3.4.11.2). Catalysed by leucyl aminopeptidase: K3N28_03965; aminopeptidase N: pepN.
  NADP+ => NADPH. Isocitrate + NADP+ <=> 2-Oxoglutarate + CO2 + NADPH + H+ (R00267, EC 1.1.1.42). Catalysed by isocitrate dehydrogenase: K3N28_05345.
  NADP+ => NADPH. 6-Phospho-D-gluconate + NADP+ <=> D-Ribulose 5-phosphate + CO2 + NADPH + H+ (R01528, EC 1.1.1.44). Catalysed by 6-phosphogluconate dehydrogenase: gnd (K3N28_13730), gndA (K3N28_17090).
  NADP+ => NADPH. beta-D-Glucose 6-phosphate + NADP+ <=> D-Glucono-1,5-lactone 6-phosphate + NADPH + H+ (R02736, EC 1.1.1.363, 1.1.1.49). Catalysed by glucose-6-phosphate 1-dehydrogenase: zwf (K3N28_14700).
  Putrescine => Spermidine. S-Adenosylmethioninamine + Putrescine <=> 5'-Methylthioadenosine + Spermidine (R01920, EC 2.5.1.16). Catalysed by spermidine synthase: K3N28_02935.
  Cadaverine => Aminopropylcadaverine. S-Adenosylmethioninamine + Cadaverine <=> 5'-Methylthioadenosine + Aminopropylcadaverine (R08359, EC 2.5.1.16). Catalysed by spermidine synthase: K3N28_02935.
